Path2Models BMID000000141097: Starch and sucrose metabolism
Organism: Haloarcula marismortui (strain ATCC 43049 / DSM 3752 / JCM 8966 / VKM B-1809)
18 reactions and 25 genes.
The model assigns no subsystems; reactions are grouped by the KEGG pathway of their KEGG reaction, so a group may be only a fragment of its pathway. Arrows are two-way because the pipeline did not curate directions.

reaction | equation | compartment | EC | gene rule | PMID
alpha-D-Glucose 6-phosphate ketol-isomerase | beta-D-fructofuranose 6-phosphate(2-) <=> alpha-D-glucose 6-phosphate(2-) | intracellular | 5.3.1.9 | RR_RS18250 [rrnAC3210] or MetaCyc_GJDH_2882_MONOMER | -
alpha-D-Glucose 1-phosphate 1,6-phosphomutase | alpha-D-glucose 6-phosphate(2-) <=> alpha-D-glucose 1-phosphate(2-) | intracellular | 5.4.2.10, 5.4.2.2, 5.4.2.5, 5.4.2.6, 5.4.2.8 | glmM [rrnAC2522] or MetaCyc_GJDH_397_MONOMER or MetaCyc_GJDH_2281_MONOMER or MetaCyc_GJDH_2318_MONOMER or MetaCyc_GJDH_2323_MONOMER | -
ATP:alpha-D-glucose 6-phosphotransferase | H(+) + alpha-D-glucose 6-phosphate(2-) + ADP <=> ATP + alpha-D-glucose | intracellular | 2.7.1.1, 2.7.1.2 | RR_RS06425 [rrnAC0547] or RR_RS16390 [rrnAC2781] or RR_RS18540 [rrnAC3274] | -
alpha-D-Glucose 6-phosphate phosphohydrolase | H2O + alpha-D-glucose 6-phosphate(2-) <=> phosphate + alpha-D-glucose | intracellular | 3.1.3.9 | RR_RS16390 [rrnAC2781] or RR_RS18540 [rrnAC3274] or RR_RS06425 [rrnAC0547] | -
sucrose alpha-glucohydrolase | sucrose + H2O <=> beta-D-fructofuranose + alpha-D-glucose | intracellular | 3.2.1.20, 3.2.1.21, 3.2.1.22, 3.2.1.26, 3.2.1.48 | RR_RS05025 [rrnAC0224] or RR_RS10590 [rrnAC1479] | -
D-Glucoside glucohydrolase | H2O + D-glucoside <=> a primary alcohol + alpha-D-glucose | intracellular | 3.2.1.21 | RR_RS04795 [rrnAC0173] or RR_RS08965 [rrnAC1113] | -
1,4-alpha-D-Glucan glucohydrolase | starch + H2O <=> starch + alpha-D-glucose | intracellular | 3.2.1.10, 3.2.1.3 | RR_RS14500 [rrnAC2353] | -
maltose glucohydrolase | maltose + H2O <=> 2 alpha-D-glucose | intracellular | 3.2.1.20 | RR_RS05025 [rrnAC0224] or malQ [rrnAC1957] | -
Sucrose 6-phosphate fructohydrolase | H2O + Sucrose 6-phosphate <=> beta-D-fructofuranose + alpha-D-glucose 6-phosphate(2-) | intracellular | 3.2.1.26, 3.2.1.- | RR_RS10590 [rrnAC1479] | -
UDPglucose:D-glucose-6-phosphate 1-alpha-D-glucosyltransferase | H(+) + UDP + alpha,alpha-trehalose 6-phosphate(2-) <=> alpha-D-glucose 6-phosphate(2-) + UDP-D-glucose(2-) | intracellular | 2.4.1.15 | RR_RS05085 [rrnAC0237] or MetaCyc_GJDH_214_MONOMER | -
UDP-glucose:NAD+ 6-oxidoreductase | H2O + UDP-D-glucose(2-) + 2 NAD(+) <=> 3 H(+) + 2 NADH(2-) + UDP-alpha-D-glucuronate(3-) | intracellular | 1.1.1.22 | aglM [rrnAC3239] or MetaCyc_GJDH_3202_MONOMER or MetaCyc_GJDH_2907_MONOMER | -
Pectin pectylhydrolase | H2O + a pectin <=> methanol + Pectate | intracellular | 3.1.1.11 | RR_RS06735 [rrnAC0616] | -
1,4-alpha-D-Glucan:1,4-alpha-D-glucan 4-alpha-D-glycosyltransferase | maltose <=> D-glucopyranose + linear maltodextrin | intracellular | 2.4.1.25 | malQ [rrnAC1957] or RR_RS05025 [rrnAC0224] | -
Sucrose:2,1-beta-D-fructan 1-beta-D-fructosyltransferase | sucrose + Levan <=> D-glucopyranose + Levan | intracellular | 2.4.1.10 | RR_RS10585 [rrnAC1478] | -
sucrose-6F-phosphate phosphohydrolase | sucrose + phosphate <=> sucrose 6(F)-phosphate(2-) + H2O | intracellular | 3.1.3.24 | MetaCyc_GJDH_1341_MONOMER | -
1,4-beta-D-Glucan glucohydrolase | H2O + Cellulose <=> beta-D-glucose + Cellulose | intracellular | 3.2.1.21 | RR_RS04795 [rrnAC0173] or RR_RS08965 [rrnAC1113] | -
cellobiose glucohydrolase | H2O + cellobiose <=> 2 beta-D-glucose | intracellular | 3.2.1.21 | RR_RS04795 [rrnAC0173] or RR_RS08965 [rrnAC1113] | -
1,4-(1,3;1,4)-beta-D-Glucan 4-glucanohydrolase | H2O + Cellulose <=> cellobiose + Cellulose | intracellular | 3.2.1.4, 3.2.1.91 | RR_RS07530 [rrnAC0799] | -

Genes: RR_RS18250, MetaCyc_GJDH_2882_MONOMER, glmM, MetaCyc_GJDH_397_MONOMER, MetaCyc_GJDH_2281_MONOMER, MetaCyc_GJDH_2318_MONOMER, MetaCyc_GJDH_2323_MONOMER, RR_RS06425, RR_RS16390, RR_RS18540, aglM, MetaCyc_GJDH_3202_MONOMER, MetaCyc_GJDH_2907_MONOMER, RR_RS06735, RR_RS04795, RR_RS08965, RR_RS10590, RR_RS05025, RR_RS07530, RR_RS05085, MetaCyc_GJDH_214_MONOMER, RR_RS14500, malQ, RR_RS10585, MetaCyc_GJDH_1341_MONOMER